Organism: Amborella trichopoda
Source: MapMan bin assignment (PLAZA 5.0)

Ligase forming carbon-sulfur bond (3):
ATR0188G034, ATR0693G028, ATR0733G061

Ligase forming phosphoric ester bond (2):
ATR0749G050, ATR0749G104

Ligase forming nitrogen-metal bond (2):
ATR0721G126, ATR1098G051

MapMan bin: Enzyme classification > EC_6 ligases
Identifier: 50.6
Parent bin: Enzyme classification
Child terms with annotated genes: Enzyme classification > EC_6 ligases > EC_6.2 ligase forming carbon-sulfur bond (3); Enzyme classification > EC_6 ligases > EC_6.5 ligase forming phosphoric ester bond (2); Enzyme classification > EC_6 ligases > EC_6.6 ligase forming nitrogen-metal bond (2)
